Pathway: One carbon pool by folate - Marivirga salinarum
KEGG pathway msaa00670
Organism: Marivirga salinarum (Prokaryotes > Bacteria > Bacteroidota > Marivirga)
Genes are placed on KEGG's reference pathway by orthology. The organism may not use every step.
Only part of this genome's gene assignments is listed here.
Class: Metabolism > Metabolism of cofactors and vitamins

[Methionine degradation (module M00035, partly present)]
1) L-Methionine => S-Adenosyl-L-methionine. Orthophosphate + Diphosphate + S-Adenosyl-L-methionine <=> ATP + L-Methionine + H2O (R00177, EC 2.5.1.6). Catalysed by S-adenosylmethionine synthetase: metK (QYS49_01630).
2) S-Adenosyl-L-methionine => S-Adenosyl-L-homocysteine. Reaction R04858.
3) S-Adenosyl-L-homocysteine => L-Homocysteine. S-Adenosyl-L-homocysteine + H2O <=> Adenosine + L-Homocysteine (R00192, EC 3.13.2.1). Catalysed by adenosylhomocysteinase: ahcY (QYS49_09655).
4) L-Serine + L-Homocysteine => L-Cystathionine. Reaction R01290.

[Further reactions]
Tetrahydrofolate <=> 5,10-Methylenetetrahydrofolate. 5,10-Methylenetetrahydrofolate + Glycine + H2O <=> Tetrahydrofolate + L-Serine (R00945, EC 2.1.2.1). Catalysed by glycine hydroxymethyltransferase: glyA (QYS49_11475).
5-Methyltetrahydrofolate <=> Tetrahydrofolate. 5-Methyltetrahydrofolate + L-Homocysteine <=> Tetrahydrofolate + L-Methionine (R00946, EC 2.1.1.13). Catalysed by 5-methyltetrahydrofolate--homocysteine methyltransferase: metH (QYS49_26175).
Tetrahydrofolate <=> 5,10-Methylenetetrahydrofolate. [Protein]-S8-aminomethyldihydrolipoyllysine + Tetrahydrofolate <=> Dihydrolipoylprotein + 5,10-Methylenetetrahydrofolate + Ammonia (R04125, EC 2.1.2.10). Catalysed by glycine cleavage system T protein (aminomethyltransferase): gcvT (QYS49_10755).
5,10-Methylenetetrahydrofolate => 5-Methyltetrahydrofolate. 5-Methyltetrahydrofolate + NAD+ <=> 5,10-Methylenetetrahydrofolate + NADH + H+ (R07168, EC 1.5.1.54). Catalysed by methylenetetrahydrofolate reductase (NADH): metF (QYS49_26185).
5,10-Methenyltetrahydrofolate => Folinic acid. Folinic acid <=> 5,10-Methenyltetrahydrofolate + H2O (R02300, EC 2.1.2.10). Catalysed by glycine cleavage system T protein (aminomethyltransferase): gcvT.
5,10-Methenyltetrahydrofolate => Tetrahydrofolate. 5'-Phosphoribosylglycinamide + 5,10-Methenyltetrahydrofolate + H2O <=> 5'-Phosphoribosyl-N-formylglycinamide + Tetrahydrofolate (R04326, EC 2.1.2.2). Catalysed by phosphoribosylglycinamide formyltransferase 1: purN (QYS49_04945).
10-Formyltetrahydrofolate <=> Tetrahydrofolate. 10-Formyltetrahydrofolate + 5'-Phosphoribosylglycinamide <=> Tetrahydrofolate + 5'-Phosphoribosyl-N-formylglycinamide (R04325, EC 2.1.2.2). Catalysed by phosphoribosylglycinamide formyltransferase 1: purN.
10-Formyltetrahydrofolate <=> Tetrahydrofolate. 10-Formyltetrahydrofolate + 1-(5'-Phosphoribosyl)-5-amino-4-imidazolecarboxamide <=> Tetrahydrofolate + 1-(5'-Phosphoribosyl)-5-formamido-4-imidazolecarboxamide (R04560, EC 2.1.2.3). Catalysed by phosphoribosylaminoimidazolecarboxamide formyltransferase / IMP cyclohydrolase: purH (QYS49_06005).

[Other genes on the map]
gcvP (QYS49_08175): glycine cleavage system P protein (glycine dehydrogenase) [K00281; EC 1.4.4.2]
gcvH (QYS49_28580): glycine cleavage system H protein [K02437]
